Monobactam biosynthesis - Actinomyces graevenitzii
KEGG pathway agh00261
Organism: Actinomyces graevenitzii (Prokaryotes > Bacteria > Actinomycetota > Actinomyces)
Genes are placed on KEGG's reference pathway by orthology. The organism may not use every step.
Class: Metabolism > Biosynthesis of other secondary metabolites

Reactions:
L-Aspartate => 4-Phospho-L-aspartate. ATP + L-Aspartate <=> ADP + 4-Phospho-L-aspartate (R00480, EC 2.7.2.4). Catalysed by aspartate kinase: M3I41_08490.
Pyruvate + L-Aspartate 4-semialdehyde => (2S,4S)-4-Hydroxy-2,3,4,5-tetrahydrodipicolinate. L-Aspartate 4-semialdehyde + Pyruvate <=> (2S,4S)-4-Hydroxy-2,3,4,5-tetrahydrodipicolinate + H2O (R10147, EC 4.3.3.7). Catalysed by 4-hydroxy-tetrahydrodipicolinate synthase: M3I41_06160.

Other genes on the map:
M3I41_08485: aspartate-semialdehyde dehydrogenase [K00133; EC 1.2.1.11]
